UMP biosynthesis via de novo pathway in Esox lucius

Class: Pyrimidine metabolism. Proteins placed by automatic annotation (unreviewed entries).

Sub-pathway: (S)-dihydroorotate from bicarbonate
Step 1 of 3: carbamoyl-phosphate synthase (glutamine-hydrolyzing) (EC 6.3.5.5); carbamoyl-phosphate synthase (ammonia) (EC 6.3.4.16). Genes: CAD (A0A6Q2X5U7)
  hydrogencarbonate + L-glutamine + 2 ATP + H2O = carbamoyl phosphate + L-glutamate + 2 ADP + phosphate + 2 H(+) [RHEA:18633]
  hydrogencarbonate + NH4(+) + 2 ATP = carbamoyl phosphate + 2 ADP + phosphate + 2 H(+) [RHEA:18029]
Step 2 of 3: aspartate carbamoyltransferase (EC 2.1.3.2); carbamoyl-phosphate synthase (glutamine-hydrolyzing) (EC 6.3.5.5); dihydroorotase (EC 3.5.2.3); carbamoyl-phosphate synthase (ammonia) (EC 6.3.4.16); glutaminase (EC 3.5.1.2). Genes: CAD (A0A3P8ZEN2)
  carbamoyl phosphate + L-aspartate = N-carbamoyl-L-aspartate + phosphate + H(+) [RHEA:20013]
  hydrogencarbonate + L-glutamine + 2 ATP + H2O = carbamoyl phosphate + L-glutamate + 2 ADP + phosphate + 2 H(+) [RHEA:18633]
  (S)-dihydroorotate + H2O = N-carbamoyl-L-aspartate + H(+) [RHEA:24296]
  hydrogencarbonate + NH4(+) + 2 ATP = carbamoyl phosphate + 2 ADP + phosphate + 2 H(+) [RHEA:18029]
  L-glutamine + H2O = L-glutamate + NH4(+) [RHEA:15889]

Sub-pathway: orotate from (S)-dihydroorotate (quinone route)
Step 1 of 1: dihydroorotate dehydrogenase (quinone) (EC 1.3.5.2). Genes: DHODH (A0A3P8YPN4)
  (S)-dihydroorotate + a quinone = orotate + a quinol [RHEA:30187]

Sub-pathway: UMP from orotate
Step 2 of 2: orotidine-5'-phosphate decarboxylase (EC 4.1.1.23); orotate phosphoribosyltransferase (EC 2.4.2.10). Genes: UMPS (A0A3P8YD25)
  orotidine 5'-phosphate + H(+) = UMP + CO2 [RHEA:11596]
  orotidine 5'-phosphate + diphosphate = orotate + 5-phospho-alpha-D-ribose 1-diphosphate [RHEA:10380]
